7,8-dihydroneopterin triphosphate biosynthesis in Mucilaginibacter gossypiicola

Class: Cofactor biosynthesis. Proteins placed by automatic annotation (unreviewed entries).

Sub-pathway: 7,8-dihydroneopterin triphosphate from GTP
Step 1 of 1: GTP cyclohydrolase I (EC 3.5.4.16). Genes: folE (SAMN05192574_10946, A0A1H8QLM8), folE (SAMN05192574_118118, A0A1H8UA55)
  GTP + H2O = 7,8-dihydroneopterin 3'-triphosphate + formate + H(+) [RHEA:17473]
